Tricarboxylic acid cycle in Cohnella nanjingensis

Class: Carbohydrate metabolism. Proteins placed by automatic annotation (unreviewed entries).

Sub-pathway: (S)-malate from fumarate
Step 1 of 1: fumarate hydratase (EC 4.2.1.2). Genes: fumC (H7C19_04090, A0A7X0VDE1)
  (S)-malate = fumarate + H2O [RHEA:12460]

Sub-pathway: oxaloacetate from (S)-malate (quinone route)
Step 1 of 1: malate dehydrogenase (quinone) (EC 1.1.5.4). Genes: mqo (H7C19_01895, A0A7X0VD00)
  (S)-malate + a quinone = a quinol + oxaloacetate [RHEA:46012]

Sub-pathway: isocitrate from oxaloacetate
Step 1 of 2: citrate synthase (unknown stereospecificity) (EC 2.3.3.16); citrate (Si)-synthase (EC 2.3.3.1). Genes: citZ (H7C19_10085, A0A7X0RNZ6)
  oxaloacetate + acetyl-CoA + H2O = citrate + CoA + H(+) [RHEA:16845]
Step 2 of 2: aconitate hydratase (EC 4.2.1.3); 2-methylisocitrate dehydratase (EC 4.2.1.99). Genes: acnA (H7C19_10340, A0A7X0RP43)
  citrate = D-threo-isocitrate [RHEA:10336]
  (2S,3R)-3-hydroxybutane-1,2,3-tricarboxylate = 2-methyl-cis-aconitate + H2O [RHEA:17941]

Sub-pathway: succinate from succinyl-CoA (ligase route)
Step 1 of 1: succinate--CoA ligase (ADP-forming) (EC 6.2.1.5); succinate--CoA ligase (GDP-forming) (EC 6.2.1.4). Genes: sucD (H7C19_28265, A0A7X0RVS7), sucC (H7C19_28260, A0A7X0RY19)
  succinate + ATP + CoA = succinyl-CoA + ADP + phosphate [RHEA:17661]
  GTP + succinate + CoA = succinyl-CoA + GDP + phosphate [RHEA:22120]
